L-lysine biosynthesis via DAP pathway in Tepidibacter thalassicus DSM 15285

Class: Amino-acid biosynthesis. Proteins placed by automatic annotation (unreviewed entries).

Sub-pathway: (S)-tetrahydrodipicolinate from L-aspartate
Step 1 of 4: aspartate kinase (EC 2.7.2.4). Genes: SAMN02744040_00258 (A0A1M5NXJ0)
  L-aspartate + ATP = 4-phospho-L-aspartate + ADP [RHEA:23776]
Step 2 of 4: aspartate-semialdehyde dehydrogenase (EC 1.2.1.11). Genes: asd (SAMN02744040_00509, A0A1M5PJY0)
  L-aspartate 4-semialdehyde + phosphate + NADP(+) = 4-phospho-L-aspartate + NADPH + H(+) [RHEA:24284]
Step 3 of 4: 4-hydroxy-tetrahydrodipicolinate synthase (EC 4.3.3.7). Genes: dapA (SAMN02744040_00510, A0A1M5PIE6)
  L-aspartate 4-semialdehyde + pyruvate = (2S,4S)-4-hydroxy-2,3,4,5-tetrahydrodipicolinate + H2O + H(+) [RHEA:34171]
Step 4 of 4: 4-hydroxy-tetrahydrodipicolinate reductase (EC 1.17.1.8). Genes: dapB (SAMN02744040_00511, A0A1M5PII8)
  (S)-2,3,4,5-tetrahydrodipicolinate + NAD(+) + H2O = (2S,4S)-4-hydroxy-2,3,4,5-tetrahydrodipicolinate + NADH + H(+) [RHEA:35323]
  (S)-2,3,4,5-tetrahydrodipicolinate + NADP(+) + H2O = (2S,4S)-4-hydroxy-2,3,4,5-tetrahydrodipicolinate + NADPH + H(+) [RHEA:35331]

Sub-pathway: LL-2,6-diaminopimelate from (S)-tetrahydrodipicolinate (acetylase route)
Step 1 of 3: tetrahydrodipicolinate N-acetyltransferase (EC 2.3.1.89). Genes: dapH (SAMN02744040_00512, A0A1M5PIM0)
  (S)-2,3,4,5-tetrahydrodipicolinate + acetyl-CoA + H2O = L-2-acetamido-6-oxoheptanedioate + CoA [RHEA:13085]

Sub-pathway: DL-2,6-diaminopimelate from LL-2,6-diaminopimelate
Step 1 of 1: diaminopimelate epimerase (EC 5.1.1.7). Genes: dapF (SAMN02744040_00839, A0A1M5Q6K0)
  (2S,6S)-2,6-diaminopimelate = meso-2,6-diaminopimelate [RHEA:15393]
